Gut microbiome atlas model msp_1904, a genome-scale metabolic model of unclassified Bacteroides (metagenomic species pangenome msp_1904): subsystems with one or two reactions
The model file names no subsystems; reactions are grouped by the subsystem or pathway that their identifiers have in BiGG, VMH, KEGG or MetaCyc, so a group may be only a fragment of its pathway.

- H2O + PPi → 2 Phosphate + 2 H+ in the cytosol. Pyrophosphate phosphohydrolase (EC 3.6.1.1), no gene assigned.
Subsystem: (aminomethyl)phosphonate degradation

- 2 Putrescine ⇌ NH3 + Homospermidine in the cytosol. Putrescine:putrescine 4-aminobutyltransferase (ammonia-forming) (EC 2.5.1.44), no gene assigned.
Subsystem: Tropane, piperidine and pyridine alkaloid biosynthesis

- H2O + N-(6-Aminohexanoyl)-6-aminohexanoate ⇌ 2 Epsilcapramine in the cytosol. N-(6-Aminohexanoyl)-6-aminohexanoate amidohydrolase (EC 3.5.1.46), no gene assigned.
Subsystem: nylon-6 oligomer degradation

- NAD + CoA + Pyruvate → NADH + CO2 + Acetyl-CoA in the cytosol. pyruvate:NAD+ 2-oxidoreductase (CoA-acetylating) (EC 1.2.4.1, 1.8.1.4, 2.3.1.12, 1.2.1.51), no gene assigned.
Subsystem: pyruvate fermentation to acetate and lactate I

- Phosphate + Acetyl-CoA + H+ ⇌ CoA + Acetylphosphate in the cytosol. Acetyl-CoA:orthophosphate acetyltransferase (EC 2.3.1.8), no gene assigned.
- ADP + Acetylphosphate → ATP + Acetate + H+ in the cytosol. ATP:acetate phosphotransferase (EC 2.7.2.1, 2.7.2.15), no gene assigned.
Subsystem: Taurine and hypotaurine metabolism

- 2 O2- → O2 + H2O2 in the cytosol. Superoxide:superoxide oxidoreductase (EC 1.15.1.1), no gene assigned.
Subsystem: superoxide radicals degradation

- L-Alanine ⇌ D-Alanine in the cytosol. L-Alanine racemase (EC 5.1.1.1), no gene assigned.
- ATP + 2 D-Alanine → ADP + Phosphate + H+ + Ala-Ala in the cytosol. D-AlanineD-Alanine ligase (ADP-forming) (EC 6.3.2.4), no gene assigned.
Subsystem: D-Alanine metabolism

- H2O + GTP → Formate + H+ + 7,8-Dihydroneopterin 3'-triphosphate in the cytosol. GTP 7,8-8,9-dihydrolase (EC 3.5.4.16), no gene assigned.
Subsystem: superpathway of chorismate metabolism

- L-Lysine ⇌ L-beta-Lysine in the cytosol. L-Lysine 2,3-aminomutase (EC 5.4.3.2), no gene assigned.
- Glycine + 4-Trimethylammoniobutanal ⇌ 3-Hydroxy-N6,N6,N6-trimethyl-L-lysine in the cytosol. 5,10-Methylenetetrahydrofolate:glycine hydroxymethyltransferase (EC 2.1.2.1, 4.1.2.-), no gene assigned.
Subsystem: Lysine degradation

- H2O + 3-phosphoadenylylsulfate → Phosphate + H+ + APS in the cytosol. 3'-Phospho-5'-adenylyl sulfate 3'(2')-phosphohydrolase (EC 3.1.3.7), no gene assigned.
Subsystem: Sulfur metabolism

- 2 H2O + R-CN ⇌ NH3 + Carboxylic acid in the cytosol. Nitrile aminohydrolase (EC 3.5.5.1, 3.5.5.2, 3.5.5.5, 3.5.5.7), no gene assigned.
- ADP + Carbamoylphosphate → ATP + H+ + Carbamate in the cytosol. ATP:carbamate phosphotransferase (EC 2.7.2.2), no gene assigned.
Subsystem: Nitrogen metabolism

- MTTL + O-Acetyl-L-homoserine → Acetate + L-Methionine + H+ in the cytosol. O-Acetyl-L-homoserine acetate-lyase (adding methanethiol) (EC 2.5.1.49, 4.2.99.10), no gene assigned.
Subsystem: S-methyl-5-thio-alpha-D-ribose 1-phosphate degradation II

- Acrylyl-CoA + FADH2 → FAD + Propionyl-CoA in the cytosol. Propanoyl-CoA:(acceptor) 2,3-oxidoreductase (EC 1.3.99.3), no gene assigned.
- ATP + beta-Alanine + Pantoate → PPi + AMP + PAN in the cytosol. (R)-Pantoate:beta-alanine ligase (AMP-forming) (EC 6.3.2.1), no gene assigned.
Subsystem: beta-Alanine metabolism

- ATP + CoA + H+ + Propionate → PPi + AMP + Propionyl-CoA in the cytosol. Propanoate:CoA ligase (AMP-forming) (EC 6.2.1.17, 6.2.1.1), no gene assigned.
Subsystem: beta-alanine biosynthesis II

- H2O + Choline sulfate → Sulfate + H+ + Choline in the cytosol. Choline sulfate sulfohydrolase (EC 3.1.6.6), no gene assigned.
Subsystem: choline-O-sulfate degradation

- HMG-CoA ⇌ Acetyl-CoA + Acetoacetate in the cytosol. (S)-3-Hydroxy-3-methylglutaryl-CoA acetoacetate-lyase (EC 4.1.3.4), no gene assigned.
Subsystem: Synthesis and degradation of ketone bodies

- D-Arabinose ⇌ D-Ribulose in the cytosol. D-Arabinose ketol-isomerase (EC 5.3.1.3), no gene assigned.
Subsystem: D-arabinose degradation II

- NADH + H+ + 5-Dehydrogluconate → NAD + GLCN in the cytosol. D-Gluconate:NAD+ 5-oxidoreductase (EC 1.1.1.69), no gene assigned.
- NADPH + H+ + 5-Dehydrogluconate → NADP + GLCN in the cytosol. D-Gluconate:NADP+ 5-oxidoreductase (EC 1.1.1.69), no gene assigned.
Subsystem: L-idonate degradation

- Sedoheptulose 1,7-bisphosphate ⇌ Glycerone-phosphate + D-Erythrose4-phosphate in the cytosol. Sedoheptulose 1,7-bisphosphate D-glyceraldehyde-3-phosphate-lyase (EC 4.1.2.13), no gene assigned.
Subsystem: Carbon fixation in photosynthetic organisms

- ATP + Sedoheptulose7-phosphate → ADP + Sedoheptulose 1,7-bisphosphate in the cytosol. ATP:Sedoheptulose 7-phosphate 1-phosphotransferase (EC 2.7.1.11), no gene assigned.
Subsystem: sedoheptulose bisphosphate bypass

- Putrescine + Spermidine ⇌ 1,3-Propanediamine + Homospermidine in the cytosol. Spermidine:putrescine 4-aminobutyltransferase (EC 2.5.1.45, 2.5.1.44), no gene assigned.
Subsystem: homospermidine biosynthesis

- Pyruvate + L-Aspartate4-semialdehyde → 2 H2O + H+ + Dihydrodipicolinate in the cytosol. L-Aspartate-4-semialdehyde hydro-lyase (adding pyruvate and (EC 4.2.1.52), no gene assigned.
Subsystem: L-lysine biosynthesis I

- ATP + CoA + H+ + 4-Hydroxyphenylacetate → PPi + AMP + 4-Hydroxyphenylacetyl-CoA in the cytosol. 4-Hydroxyphenylacetate:CoA ligase (AMP-forming) (EC 6.2.1.30, 6.2.1.-), no gene assigned.
- NADH + H+ + 3,4-Dihydroxymandelaldehyde → NAD + 3,4-Dihydroxyphenylethyleneglycol in the cytosol. 3,4-Dihydroxyphenylethyleneglycol:NAD+ oxidoreductase (EC 1.1.1.1), no gene assigned.
Subsystem: Tyrosine metabolism

- NADH + H+ + D-Lactaldehyde → NAD + (R)-1,2-Propanediol in the cytosol. (R)-Propane-1,2-diol:NAD+ oxidoreductase (EC 1.1.1.77), no gene assigned.
Subsystem: methylglyoxal degradation VI

- H+ + 4-Carboxymuconolactone ⇌ CO2 + 3-oxoadipate-enol-lactone in the cytosol. 4-Carboxymuconolactone carboxy-lyase (EC 4.1.1.44), no gene assigned.
Subsystem: Benzoate degradation

- O-Acetyl-L-serine + Selenide ⇌ Acetate + H+ + Selenocysteine in the cytosol. O3-Acetyl-L-serine acetate-lyase (adding hydrogen sulfide) (EC 2.5.1.47), no gene assigned.
Subsystem: superpathway of seleno-compound metabolism

- H2O + 3-Ketolactose → beta-D-Glucose + 3-Keto-beta-D-galactose in the cytosol. 3-Ketolactose galactohydrolase (EC 3.2.1.23), no gene assigned.
Subsystem: lactose degradation II

- ATP + Selenate ⇌ PPi + Adenylylselenate in the cytosol. ATP:sulfate adenylyltransferase (EC 2.7.7.4), no gene assigned.
- H2O + Selenocystathionine → NH3 + Pyruvate + Selenohomocysteine in the cytosol. Selenocystathionine L-homocysteine-lyase (deaminating) (EC 4.4.1.8), no gene assigned.
Subsystem: Selenocompound metabolism

- H2O + beta-D-Glucosyl-2-coumarinate → D-Glucose + 2-Coumarinate in the cytosol. beta-D-Glucosyl-2-coumarinate glucohydrolase (EC 3.2.1.21), no gene assigned.
Subsystem: Phenylpropanoid biosynthesis

- H2O + Acrylamide → NH3 + Acrylate in the cytosol. AMID5 (EC 3.5.1.4), no gene assigned.
- NH3 + PACT → 2 H2O + H+ + Benzyl cyanide in the cytosol. phenylacetonitrile aminohydrolase (EC 3.5.5.1), no gene assigned.
Subsystem: Styrene degradation

- UDP-N-acetyl-D-mannosamine + Undecaprenyl diphospho N-acetyl-glucosamine ⇌ UDP + N-Acetyl-beta-D-mannosaminyl-1,4-N-acetyl-D- glucosaminyldiphosphoundecaprenol in the cytosol. UDP-N-acetyl-D-mannosamine:N-acetyl-beta-D- (EC 2.4.1.187), no gene assigned.
Subsystem: poly(ribitol phosphate) wall teichoic acid biosynthesis I (B. subtilis)

- H2O + Benzamide → NH3 + Benzoate in the cytosol. Acylamide aminohydrolase (EC 3.5.1.4), no gene assigned.
- 2 H2O + Cyanobenzene ⇌ NH3 + Benzoate in the cytosol. Nitrile aminohydrolase (EC 3.5.5.1), no gene assigned.
Subsystem: Aminobenzoate degradation

- NADH + FMN + H+ → NAD + FMNH2 in the cytosol. FMNH2:NAD+ oxidoreductase (EC 1.5.1.29), no gene assigned.
- NADPH + FMN + H+ → NADP + FMNH2 in the cytosol. FMNH2:NADP+ oxidoreductase (EC 1.5.1.29), no gene assigned.
Subsystem: Butirosin and neomycin biosynthesis

- NADH + H+ + 1-Naphthaldehyde → NAD + 1-Naphthalenemethanol in the cytosol. alcohol:NAD+ oxidoreductase (EC 1.1.1.1), no gene assigned.
- NADH + H+ + 2-Naphthaldehyde → NAD + (2-Naphthyl)methanol in the cytosol. alcohol:NAD+ oxidoreductase (EC 1.1.1.1), no gene assigned.
Subsystem: Naphthalene degradation

- NADP + 1,2-Dihydronaphthalene-1,2-diol → NADPH + H+ + 1,2-Naphthalenediol in the cytosol. 1,2-Dihydronaphthalene-1,2-diol dehydrogenase (EC 1.3.1.20), no gene assigned.
Subsystem: Metabolism of xenobiotics by cytochrome P450

- GDP-4-dehydro-D-rhamnose ⇌ GDP-4-keto-6-L-deoxygalactose in the cytosol. rxn04865 (EC 1.1.1.271), no gene assigned.
Subsystem: colanic acid building blocks biosynthesis

- ATP + CoA + H+ + Myristic acid → PPi + AMP + Myristoyl-CoA in the cytosol. fatty-acid--CoA ligase (tetradecanoate) (EC 6.2.1.3), no gene assigned.
Subsystem: long-chain fatty acid activation

- GDP-mannose + Dolichyl phosphate ⇌ GDP + Dolichyl phosphate D-mannose in the cytosol. GDPmannose:dolichyl-phosphate O-beta-D-mannosyltransferase (EC 2.4.1.83), no gene assigned.
Subsystem: N-Glycan biosynthesis

- S-Ribosylhomocysteine → Homocysteine + 4-5-dihydroxy-2-3-pentanedione in the cytosol. S-(5-deoxy-D-ribos-5-yl)-L-homocysteine homocysteine-lyase (EC 4.4.1.21), no gene assigned.
Subsystem: S-adenosyl-L-methionine cycle I

- H2O + GM2 → N-Acetyl-D-chondrosamine + GM3 in the cytosol. N-Acetyl-D-galactosaminyl-(N-acetylneuraminyl)-D-galactosyl-D- (EC 3.2.1.52), no gene assigned.
Subsystem: Glycosphingolipid biosynthesis - ganglio series

- H2O + Penam → H+ + Penicilloic acid in the cytosol. Penicillin hydrolase (EC 3.5.2.6), no gene assigned.
Subsystem: Penicillin and cephalosporin biosynthesis

- 2 ATP + NH3 + H2CO3 → 2 ADP + Phosphate + H+ + Carbamoylphosphate in the cytosol. rxn07456 (EC 6.3.5.5), no gene assigned.
Subsystem: UREA CYCLE

- H2O + L-Galactose 1-phosphate → Phosphate + H+ + L-Galactose in the cytosol. rxn07489 (EC 3.1.3.-), no gene assigned.
Subsystem: Ascorbate and aldarate metabolism

- NADPH + H+ + 3-Oxostearoyl-CoA → NADP + 3-Hydroxystearoyl-CoA in the cytosol. rxn07573 (EC 1.1.1.-), no gene assigned.
Subsystem: Biosynthesis of unsaturated fatty acids

- UDP-N-acetylglucosamine + Undecaprenylphosphate ⇌ UMP + Undecaprenyl diphospho N-acetyl-glucosamine in the cytosol. UDP-N-acetylglucosamine:undecaprenylphosphate N-acetylglucosamine -1-phosphate transferase (EC 2.7.8.33), no gene assigned.
Subsystem: enterobacterial common antigen biosynthesis

- NAD + CoA + 2-Oxoglutarate → NADH + CO2 + Succinyl-CoA in the cytosol. 2-Oxogluterate dehydrogenase (EC 1.2.4.2, 1.8.1.4, 2.3.1.61), no gene assigned.
Subsystem: superpathway of cytosolic glycolysis (plants), pyruvate dehydrogenase and TCA cycle

- NADH + H+ + (2E)-Hexadecenoyl-[acp] → NAD + Palmitoyl-ACP in the cytosol. enoyl-[acyl-carrier-protein] reductase (NADH) (n-C16:0) (EC 1.3.1.9), no gene assigned.
Subsystem: superpathway of fatty acid biosynthesis II (plant)

- NADPH + H+ + 2-Aceto-2-hydroxybutanoate → NADP + 2,3-Dihydroxy-3-methylvalerate in the cytosol. ketol-acid reductoisomerase (2-Acetolactate) (EC 1.1.1.86), no gene assigned.
Subsystem: superpathway of branched chain amino acid biosynthesis

- H2O + Luteolin 7-O-[beta-D-glucuronosyl-(1->2)-beta-D-glucuronide]-4'-O-beta-D- glucuronide → Glucuronate + Luteolin 7-O-beta-D-diglucuronide in the cytosol. beta-D-glucuronoside glucuronosohydrolase (EC 3.2.1.31), no gene assigned.
Subsystem: Flavone and flavonol biosynthesis

- 2 S-Adenosyl-L-methionine + 2 S + Protein N6-(octanoyl)lysine → 2 L-Methionine + 2 5'-Deoxyadenosine + Protein N6-(lipoyl)lysine in the cytosol. protein N6-(octanoyl)lysine:sulfur sulfurtransferase (EC 2.8.1.8), no gene assigned.
Subsystem: Lipoic acid metabolism

- NAD + trans-3-Chloro-2-propene-1-ol ⇌ NADH + H+ + 3-Chloroallyl aldehyde in the cytosol. trans-3-Chloro-2-propene-1-ol:NAD+ oxidoreductase (EC 1.1.1.1), no gene assigned.
- NAD + cis-3-Chloro-2-propene-1-ol ⇌ NADH + H+ + cis-3-Chloroallyl aldehyde in the cytosol. cis-3-Chloro-2-propene-1-ol:NAD+ oxidoreductase (EC 1.1.1.1), no gene assigned.
Subsystem: Chloroalkane and chloroalkene degradation

- NADP + L-Sorbosonate ⇌ NADPH + H+ + 2,5-diketo-D-gluconate in the cytosol. 2-dehydro-L-idonate:NADP+ 5-oxidoreductase (EC 1.1.1.274), no gene assigned.
Subsystem: ketogluconate metabolism

- ADP [cytosol] + Phosphate [cytosol] + 4 H+ [extracellularC] → H2O [cytosol] + ATP [cytosol] + 3 H+ [cytosol]. ATP synthase (four protons for one ATP) (periplasm) (EC 3.6.3.14, 7.1.2.2), no gene assigned.
Subsystem: ATP biosynthesis

- ADP + Phosphate + Isovaleryl-CoA → ATP + CoA + Isovaleric acid in the cytosol. 4-Methyl-2-oxopentanoate:NAD+ oxidoreductase (EC 1.2.1.25), no gene assigned.
Subsystem: L-leucine degradation I